Organism: Vibrio qinghaiensis. Proteins placed by automatic annotation (unreviewed entries).

Sub-pathway: dimethylallyl diphosphate from (2E)-4-hydroxy-3-methylbutenyl diphosphate
Step 1 of 1: 4-hydroxy-3-methylbut-2-enyl diphosphate reductase (EC 1.17.7.4). Genes: ispH (CCZ37_03020, A0A223MVS0)
  dimethylallyl diphosphate + 2 oxidized [2Fe-2S]-[ferredoxin] + H2O = (2E)-4-hydroxy-3-methylbut-2-enyl diphosphate + 2 reduced [2Fe-2S]-[ferredoxin] + 2 H(+) [RHEA:24825]
  isopentenyl diphosphate + 2 oxidized [2Fe-2S]-[ferredoxin] + H2O = (2E)-4-hydroxy-3-methylbut-2-enyl diphosphate + 2 reduced [2Fe-2S]-[ferredoxin] + 2 H(+) [RHEA:24488]

Pathway: dimethylallyl diphosphate biosynthesis (isoprenoid biosynthesis) in Vibrio qinghaiensis.
